# Cellular respiration > glycolysis > methylglyoxal degradation > glutathione-independent glyoxalase (GLY-III)

Organism: Anthoceros agrestis
Source: MapMan bin assignment (PLAZA 5.0)

Genes assigned to this bin (1):
- AagrBONN_evm.TU.Sc2ySwM_362.503

Identifier: 2.1.2.3
Parent bin: Cellular respiration > glycolysis > methylglyoxal degradation
